AMP biosynthesis via salvage pathway in Advenella incenata

Class: Purine metabolism. Proteins placed by automatic annotation (unreviewed entries).

Sub-pathway: AMP from ADP
Step 1 of 1: adenylate kinase (EC 2.7.4.3). Genes: adk (EV681_3932, A0A4Q7V6R3)
  AMP + ATP = 2 ADP [RHEA:12973]

Sub-pathway: AMP from adenine
Step 1 of 1: adenine phosphoribosyltransferase (EC 2.4.2.7). Genes: apt (EV681_0727, A0A4Q7VR40)
  AMP + diphosphate = 5-phospho-alpha-D-ribose 1-diphosphate + adenine [RHEA:16609]
